MapMan bin: Vesicle trafficking > post-Golgi trafficking > target membrane fusion > membrane fusion complexes > Qc-type SNARE components
Species: Triticum turgidum
Database: MapMan bin assignment (PLAZA 5.0)
Identifier: 22.3.5.1.4
Parent bin: Vesicle trafficking > post-Golgi trafficking > target membrane fusion > membrane fusion complexes
Child terms with annotated genes: Vesicle trafficking > post-Golgi trafficking > target membrane fusion > membrane fusion complexes > Qc-type SNARE components > SYP5-group component (6); Vesicle trafficking > post-Golgi trafficking > target membrane fusion > membrane fusion complexes > Qc-type SNARE components > SYP6-group component (4); Vesicle trafficking > post-Golgi trafficking > target membrane fusion > membrane fusion complexes > Qc-type SNARE components > SYP7-group component (3); Vesicle trafficking > post-Golgi trafficking > target membrane fusion > membrane fusion complexes > Qc-type SNARE components > Bs14-group component (2); Vesicle trafficking > post-Golgi trafficking > target membrane fusion > membrane fusion complexes > Qc-type SNARE components > SFT12-group component (2)

Vesicle trafficking > post-Golgi trafficking > target membrane fusion > membrane fusion complexes > Qc-type SNARE components > SYP5-group component (6):
TRITD6Bv1G019850 TRITD5Av1G030510 TRITD5Bv1G030090 TRITD6Av1G013140 TRITD4Bv1G194710 TRITD5Av1G245890

Vesicle trafficking > post-Golgi trafficking > target membrane fusion > membrane fusion complexes > Qc-type SNARE components > SYP6-group component (4):
TRITD3Bv1G273480, TRITD3Av1G277150, TRITD4Av1G160640, TRITD4Bv1G043770

Vesicle trafficking > post-Golgi trafficking > target membrane fusion > membrane fusion complexes > Qc-type SNARE components > SYP7-group component (3):
TRITD5Bv1G115310 TRITD1Av1G216680 TRITD1Bv1G205580

Vesicle trafficking > post-Golgi trafficking > target membrane fusion > membrane fusion complexes > Qc-type SNARE components > Bs14-group component (2):
TRITD6Av1G221140, TRITD6Bv1G221950

Vesicle trafficking > post-Golgi trafficking > target membrane fusion > membrane fusion complexes > Qc-type SNARE components > SFT12-group component (2):
TRITD2Av1G064670, TRITD2Bv1G078270
